One subsystem of EMBL GEMs Herminiimonas arsenicoxydans, a genome-scale metabolic model of Herminiimonas arsenicoxydans: 3 reactions and 3 genes.
The model file names no subsystems; reactions are grouped by the subsystem or pathway that their identifiers have in BiGG, VMH, KEGG or MetaCyc, so a group may be only a fragment of its pathway.

- CMP + CTP <-> 2 CDP in the cytosol. Adenylate kinase, encoded by WP_011871875.1.
- CTP + DCMP <-> CDP + DCDP in the cytosol. Adenylate kinase, encoded by WP_011871875.1.
- ATP + H+ + Sulfate -> Adenosine 5'-phosphosulfate + Diphosphate in the cytosol. Sulfate adenylyltransferase (EC 2.7.7.4), encoded by WP_011871789.1 and WP_011871790.1.

Subsystem: Nucleotides